A KEGG organism pathway
Organism: Frateuria edaphi (Prokaryotes > Bacteria > other Gammaproteobacteria > Frateuria)
Genes are placed on KEGG's reference pathway by orthology. The organism may not use every step.

## Reaction sequence 1
Step 1: 5-Phospho-alpha-D-ribose 1-diphosphate <=> 1-(5-Phospho-D-ribosyl)-ATP. 1-(5-Phospho-D-ribosyl)-ATP + Diphosphate <=> ATP + 5-Phospho-alpha-D-ribose 1-diphosphate (R01071, EC 2.4.2.17). Catalysed by ATP phosphoribosyltransferase: hisG (LQ772_07250).
Step 2: 1-(5-Phospho-D-ribosyl)-ATP => Phosphoribosyl-AMP. 1-(5-Phospho-D-ribosyl)-ATP + H2O <=> Phosphoribosyl-AMP + Diphosphate (R04035, EC 3.6.1.31). Catalysed by phosphoribosyl-AMP cyclohydrolase / phosphoribosyl-ATP pyrophosphohydrolase: hisIE (LQ772_07285).
Step 3: Phosphoribosyl-AMP => 5-(5-Phospho-D-ribosylaminoformimino)-1-(5-phosphoribosyl)-imidazole-4-carboxamide. Phosphoribosyl-AMP + H2O <=> 5-(5-Phospho-D-ribosylaminoformimino)-1-(5-phosphoribosyl)-imidazole-4-carboxamide (R04037, EC 3.5.4.19). Catalysed by phosphoribosyl-AMP cyclohydrolase / phosphoribosyl-ATP pyrophosphohydrolase: hisIE.
Step 4: 5-(5-Phospho-D-ribosylaminoformimino)-1-(5-phosphoribosyl)-imidazole-4-carboxamide <=> N-(5'-Phospho-D-1'-ribulosylformimino)-5-amino-1-(5''-phospho-D-ribosyl)-4-imidazolecarboxamide (R04640, EC 5.3.1.16). Catalysed by phosphoribosylformimino-5-aminoimidazole carboxamide ribotide isomerase: LQ772_07275.
Step 5: N-(5'-Phospho-D-1'-ribulosylformimino)-5-amino-1-(5''-phospho-D-ribosyl)-4-imidazolecarboxamide => D-erythro-1-(Imidazol-4-yl)glycerol 3-phosphate. N-(5'-Phospho-D-1'-ribulosylformimino)-5-amino-1-(5''-phospho-D-ribosyl)-4-imidazolecarboxamide + L-Glutamine <=> D-erythro-1-(Imidazol-4-yl)glycerol 3-phosphate + 1-(5'-Phosphoribosyl)-5-amino-4-imidazolecarboxamide + L-Glutamate (R04558, EC 4.3.2.10). Catalysed by imidazole glycerol-phosphate synthase subunit HisF: hisF (LQ772_07280); imidazole glycerol-phosphate synthase subunit HisH: hisH (LQ772_07270).
Step 6: D-erythro-1-(Imidazol-4-yl)glycerol 3-phosphate => 3-(Imidazol-4-yl)-2-oxopropyl phosphate. D-erythro-1-(Imidazol-4-yl)glycerol 3-phosphate <=> 3-(Imidazol-4-yl)-2-oxopropyl phosphate + H2O (R03457, EC 4.2.1.19). Catalysed by imidazoleglycerol-phosphate dehydratase / histidinol-phosphatase: hisB (LQ772_07265).
Step 7: 3-(Imidazol-4-yl)-2-oxopropyl phosphate <=> L-Histidinol phosphate. L-Histidinol phosphate + 2-Oxoglutarate <=> 3-(Imidazol-4-yl)-2-oxopropyl phosphate + L-Glutamate (R03243, EC 2.6.1.9). Catalysed by histidinol-phosphate aminotransferase: hisC (LQ772_07260).
Step 8: L-Histidinol phosphate => L-Histidinol. L-Histidinol phosphate + H2O <=> L-Histidinol + Orthophosphate (R03013, EC 3.1.3.15). Catalysed by imidazoleglycerol-phosphate dehydratase / histidinol-phosphatase: hisB; histidinol-phosphatase: LQ772_04320.
Step 9: L-Histidinol => L-Histidinal. L-Histidinol + NAD+ <=> L-Histidinal + NADH + H+ (R03012, EC 1.1.1.23). Catalysed by histidinol dehydrogenase: hisD (LQ772_07255).
Step 10: L-Histidinal => L-Histidine. L-Histidinal + H2O + NAD+ <=> L-Histidine + NADH + H+ (R01163, EC 1.1.1.23). Catalysed by histidinol dehydrogenase: hisD.

## Reaction sequence 2
Step 1: L-Histidine => Urocanate. L-Histidine <=> Urocanate + Ammonia (R01168, EC 4.3.1.3). Catalysed by histidine ammonia-lyase: LQ772_10130.
Step 2: Urocanate => 4-Imidazolone-5-propanoate. 4-Imidazolone-5-propanoate <=> Urocanate + H2O (R02914, EC 4.2.1.49). Catalysed by urocanate hydratase: LQ772_09655.
Step 3: 4-Imidazolone-5-propanoate => N-Formimino-L-glutamate. 4-Imidazolone-5-propanoate + H2O <=> N-Formimino-L-glutamate (R02288, EC 3.5.2.7). Catalysed by imidazolonepropionase: hutI (LQ772_06215).
Step 4: N-Formimino-L-glutamate => N-Formyl-L-glutamate. N-Formimino-L-glutamate + H2O <=> N-Formyl-L-glutamate + Ammonia (R02286, EC 3.5.3.13). Catalysed by formimidoylglutamate deiminase: LQ772_06230.
Step 5: N-Formyl-L-glutamate => L-Glutamate. N-Formyl-L-glutamate + H2O <=> Formate + L-Glutamate (R00525, EC 3.5.1.68). Catalysed by N-formylglutamate deformylase: hutG (LQ772_10990).

## Further reactions
* L-Glutamate + L-Cysteine => gamma-L-Glutamyl-L-cysteine. ATP + L-Glutamate + L-Cysteine <=> ADP + Orthophosphate + gamma-L-Glutamyl-L-cysteine (R00894, EC 6.3.2.2). Catalysed by glutamate---cysteine ligase: LQ772_00705.
* L-Histidine => Hercynine. L-Histidine + 3 S-Adenosyl-L-methionine + H+ <=> Hercynine + 3 S-Adenosyl-L-homocysteine (R01169, EC 2.1.1.44). Catalysed by L-histidine Nalpha-methyltransferase: egtD (LQ772_03795).
* Imidazole-4-acetaldehyde => Imidazole-4-acetate. Imidazole-4-acetaldehyde + NAD+ + H2O <=> Imidazole-4-acetate + NADH + H+ (R04065, EC 1.2.1.3). Catalysed by aldehyde dehydrogenase (NAD+): LQ772_09610.

Name of this pathway: Histidine metabolism - Frateuria edaphi
KEGG pathway fed00340
Class: Metabolism > Amino acid metabolism

## Modules complete in this genome
* Histidine biosynthesis, PRPP => histidine (M00026)
* Histidine degradation, histidine => N-formiminoglutamate => glutamate (M00045)
